# Gas6 - Axl signaling axis

Organism: Chinchilla lanigera
Source: Rat Genome Database Pathway Ontology annotations
Evidence codes: ISO sequence orthology

Gas6, a vitamin K-dependent growth factor signals through the Axl subfamily of tyrosine kinase receptors. The Gas6-Axl axis appears to be involved in growth and survival of various cell types as well as in tissue remodeling and regeneration. Deregulation of the axis is involved in a number of conditions, particularly renal.

Genes annotated directly (2):
- Gas6 (growth arrest specific 6): ISO PMID:16285961
- Axl (AXL receptor tyrosine kinase): ISO PMID:16285961

Identifier: PW:0000495
Parent terms: is a growth factor signaling pathway
